Clusters of the STRING functional association network
Organism: Bifidobacterium bifidum
Each line gives the genes, then the name.

RY70_1164, FtsK, XerD, XerC-3, XerC-4 -> Chromosome partition, and Pfam phage integrase family
rpsB, rpsG, rpsL, rpsK, rpsM, rplN, rpsC, rpsJ_1, rpsI_1, rpsO, rpsF, rplS -> Ribosome
RY70_1135, BirA, BirA-2, RY70_1793, RY70_1794 -> Biotin-protein ligase activity, and Metalloendopeptidase activity
cobB, madD, RY70_1194, MgtA, ccmA2, yvoA, yqaB, RecN, ppnK, RY70_1201, ktrA, RY70_1203, RY70_1291, nadE, YfbT, RY70_264, PyrD, pncB2, RY70_461, RY70_462, RY70_463, RY70_464, RY70_466, PtrB, nadA, nadB, nadC, dapE_1, PncA, pntAA, pntA, pntB_1, trmI -> Mixed, incl. Nicotinate and nicotinamide metabolism, and Haloacid dehalogenase-like hydrolase
cobB, madD, nadE, PyrD, pncB2, RY70_461, RY70_462, RY70_463, RY70_464, RY70_466, PtrB, nadA, nadB, nadC, PncA, pntAA, pntA, pntB_1 -> Nicotinate and nicotinamide metabolism, and Alpha/beta hydrolase family
cobB, madD, nadE, PyrD, pncB2, nadA, nadB, nadC, PncA, pntAA, pntA, pntB_1 -> Nicotinate and nicotinamide metabolism
madD, nadE, pntAA, pntA, pntB_1 -> NAD(P)+ transhydrogenase activity, and NAD biosynthetic process
rpsB, rpsM, rpsJ_1, rpsO, rpsF -> Small ribosomal subunit, and tRNA binding
pncB2, nadA, nadB, nadC, PncA -> NAD biosynthetic process
RY70_461, RY70_462, RY70_463, RY70_466, PtrB -> Mixed, incl. NAD catabolic process, and Alpha/beta hydrolase family
RY70_1194, MgtA, ccmA2, yvoA, yqaB, RecN, ppnK, RY70_1201, ktrA, RY70_1203, YfbT, RY70_264, trmI -> Mixed, incl. Haloacid dehalogenase-like hydrolase, and ABC-2 family transporter protein
RecN, ppnK, RY70_1201, ktrA, RY70_1203 -> Potassium ion transport, and NAD+ kinase activity
RY70_101, RY70_1053, RY70_1055, WhiA, RY70_1092, SbpA, RY70_1378, RY70_1379, RY70_1380, RY70_139, RY70_1579, RY70_1623, araJ, RY70_1638, RY70_1639, RY70_1739, RY70_1765, AcpS, nucS, RY70_1895, RY70_1902, RY70_1905, RY70_257, GtrA, RY70_260, RY70_271, RY70_288, RY70_289, RY70_31, RY70_33, KsgA, IspE, RY70_36, RY70_408, RY70_415, RY70_417, RY70_459, RY70_548, RY70_54, RY70_554, RY70_555, RY70_556, RY70_57, SsaA, RY70_589, FtsQ, RY70_732, UspA-2, RY70_760, RY70_796, RY70_798, RY70_820, whiB, whiB-2, RY70_837, RY70_838, RY70_839, RY70_865 -> Coiled coil, and Transmembrane helix
RY70_101, RY70_1053, RY70_1055, SbpA, RY70_1579, araJ, RY70_1638, RY70_1639, RY70_1739, RY70_1765, RY70_1895, RY70_1902, RY70_1905, RY70_257, GtrA, RY70_271, RY70_288, RY70_289, RY70_31, RY70_33, KsgA, IspE, RY70_36, RY70_408, RY70_417, RY70_459, RY70_548, SsaA, RY70_589, FtsQ, RY70_732, RY70_820, whiB-2, RY70_837, RY70_838, RY70_839, RY70_865 -> Mostly uncharacterized, incl. G5-linked-Ubiquitin-like domain, and Calcineurin-like phosphoesterase
RY70_1579, RY70_1739, RY70_1765, RY70_1895, RY70_288, RY70_289, RY70_31, RY70_33, KsgA, IspE, RY70_36, RY70_417, RY70_459, RY70_548, SsaA, RY70_589, FtsQ, RY70_732, RY70_820, whiB-2, RY70_837, RY70_838, RY70_839 -> Mostly uncharacterized, incl. G5-linked-Ubiquitin-like domain, and Cell division site
RY70_1579, RY70_1739, RY70_1895, RY70_288, RY70_289, RY70_31, RY70_417, RY70_548, SsaA, RY70_589, FtsQ, RY70_820, whiB-2, RY70_837, RY70_838 -> Mixed, incl. Cell division site, and Transcription factor WhiB
RY70_1579, RY70_1739, RY70_1895, RY70_288, RY70_289, SsaA, RY70_589 -> Mixed, incl. Acid phosphatase homologues, and CHAP domain
RY70_1765, RY70_33, KsgA, IspE, RY70_36, RY70_459, RY70_732, RY70_839 -> Mixed, incl. G5-linked-Ubiquitin-like domain, and Cell adhesion
RY70_101, SbpA, araJ, RY70_1638, RY70_1639, RY70_1902, RY70_1905, RY70_257, GtrA, RY70_271, RY70_408, RY70_865 -> Mixed, incl. Calcineurin-like phosphoesterase, and Glycosyl hydrolases family 25
RY70_101, SbpA, RY70_1905, RY70_271, RY70_408, RY70_865 -> Mixed, incl. Glycosyl hydrolases family 25, and Calcineurin-like phosphoesterase
WhiA, RY70_1092, RY70_1378, RY70_1379, RY70_1380, RY70_139, nucS, RY70_260, RY70_415, RY70_54, RY70_554, RY70_555, RY70_556, RY70_57, RY70_760, RY70_796, RY70_798, whiB -> Mostly uncharacterized, incl. Transcription factor WhiB, and Regulation of catabolic process
RY70_1378, RY70_1379, RY70_139, nucS, RY70_260, RY70_415, RY70_54, RY70_57, RY70_760, RY70_796, RY70_798, whiB -> Mostly uncharacterized, incl. Transcription factor WhiB, and Response to host
RY70_139, RY70_260, RY70_54, RY70_57, RY70_760, RY70_796, RY70_798 -> Mixed, incl. Response to host, and Histidine phosphatase superfamily
RY70_1180, RY70_1402, RY70_145, MutT, RY70_1922, glfT1, RY70_215, RY70_29, RY70_322, RY70_550, RY70_551, RY70_610, RY70_785, RY70_94 -> Mixed, incl. Transcription cis-regulatory region binding, and Glycosyltransferase 2-like
RY70_1402, RY70_145, MutT, RY70_1922, RY70_215, RY70_550, RY70_551 -> Mixed, incl. Protein of unknown function (DUF559), and DNA-directed RNA polymerase
RY70_1180, glfT1, RY70_29, RY70_322, RY70_610, RY70_785, RY70_94 -> Mixed, incl. Transcription cis-regulatory region binding, and Glycosyltransferase 2-like
HemY, RY70_1826, RimL, gatB, gatA, gatC, RY70_1831, RY70_1832, YhcH, Trm3, PyrE, RmuC, RY70_1837, RY70_1838 -> Mixed, incl. glutaminyl-tRNA synthase (glutamine-hydrolyzing) activity, and Flavin containing amine oxidoreductase
RY70_1831, RY70_1832, YhcH, Trm3, PyrE, RmuC -> Mixed, incl. Orotate phosphoribosyltransferase activity, and ABC transporter
HemY, RY70_1826, RimL, gatB, gatA, gatC -> glutaminyl-tRNA synthase (glutamine-hydrolyzing) activity, and Flavin containing amine oxidoreductase
MoxR, RY70_496, RY70_497, RY70_499, RY70_500, RY70_501, RY70_502, RY70_504, UvrD, RY70_507, RY70_508, RY70_509, RY70_510 -> Mostly uncharacterized, incl. PD-(D/E)XK nuclease superfamily, and Acetyltransferase (GNAT) domain
RY70_496, RY70_497, RY70_499, RY70_500, RY70_501, RY70_502 -> Mixed, incl. Forkhead associated domain, and Aminopeptidase activity
UvrD, RY70_507, RY70_508, RY70_509, RY70_510 -> Mixed, incl. PD-(D/E)XK nuclease superfamily, and Acetyltransferase (GNAT) domain
RY70_1596, RY70_1932, YhjD, GrxC, RY70_592 -> Mixed, incl. Glutaredoxin, and Lipid catabolic process
UspA, RY70_1625, Sle, RY70_1627, RY70_1629 -> Mixed, incl. Response to hypoxia, and CHAP domain
hup, RY70_734, RY70_735, RY70_736, EbpS, RY70_738, RY70_739, RY70_740, RY70_741, MoxR-2, ung, RY70_744, CspA -> Mixed, incl. Von Willebrand factor (vWF) type A domain, and Induction by symbiont of host immune response
EbpS, RY70_738, RY70_739, RY70_740, RY70_741, MoxR-2 -> Von Willebrand factor (vWF) type A domain, and ATP hydrolysis activity
SphK, RY70_1732, RimJ, RY70_1734, RY70_1735, RY70_1736, RY70_1737, SphK-2, OppA, TadB, PtlH, RY70_1919 -> Mixed, incl. Diacylglycerol kinase catalytic domain, and Tetrahydrofolate interconversion
RY70_1736, RY70_1737, TadB, PtlH, RY70_1919 -> Mixed, incl. Secretion, and Helicase
rplQ, RplO, RpmD, rplR, rplF, rpsH, rplE, rpsS, rplB, rplW, rplC_1 -> rRNA-binding
RY70_1935, RY70_1936, kup, ycfH, RY70_1940 -> Mixed, incl. mRNA catabolic process, and Metal-dependent hydrolase
